# ELOF1
Organism: Homo sapiens
Evidence: text mining, prediction, high-throughput screens or automatic expansion of pathway diagrams; not curated as such by hand
Identifier: P60002
Protein name: Transcription elongation factor 1 homolog

Text-mined or predicted regulation:
Transcription factors without a cited paper, each regulates transcription of ELOF1: CTCF, EGR1, ETS1 [PAZAR, DoRothEA confidence D]; FOXA1 [ENCODE-proximal, PAZAR, DoRothEA confidence D]; FOXA2, GATA1, NRF1, TAL1 [ENCODE-proximal]